Ubiquinone biosynthesis in Tuber melanosporum Mel28

Class: Cofactor biosynthesis. Proteins placed by automatic annotation (unreviewed entries).

Member: 2-methoxy-6-polyprenyl-1,4-benzoquinol methylase (EC 2.1.1.201). Genes: COQ5 (GSTUM_00008344001, D5GI90)
  a 2-methoxy-6-(all-trans-polyprenyl)benzene-1,4-diol + S-adenosyl-L-methionine = a 5-methoxy-2-methyl-3-(all-trans-polyprenyl)benzene-1,4-diol + S-adenosyl-L-homocysteine + H(+) [RHEA:28286]
Member: 3-demethylubiquinol 3-O-methyltransferase (EC 2.1.1.64); polyprenyldihydroxybenzoate methyltransferase (EC 2.1.1.114). Genes: COQ3 (GSTUM_00010637001, D5GMB5)
  a 3-demethylubiquinol + S-adenosyl-L-methionine = a ubiquinol + S-adenosyl-L-homocysteine + H(+) [RHEA:44380]
  a 3-demethylubiquinone + S-adenosyl-L-methionine = a ubiquinone + S-adenosyl-L-homocysteine [RHEA:81215]
  a 3,4-dihydroxy-5-(all-trans-polyprenyl)benzoate + S-adenosyl-L-methionine = a 4-hydroxy-3-methoxy-5-(all-trans-polyprenyl)benzoate + S-adenosyl-L-homocysteine + H(+) [RHEA:44452]
Member: 4-hydroxybenzoate polyprenyltransferase (EC 2.5.1.39). Genes: GSTUM_00000979001 (D5GD53)
  an all-trans-polyprenyl diphosphate + 4-hydroxybenzoate = a 4-hydroxy-3-(all-trans-polyprenyl)benzoate + diphosphate [RHEA:44504]
Member: 3-demethoxyubiquinol 3-hydroxylase (EC 1.14.99.60). Genes: COQ7 (GSTUM_00011833001, D5GPG3)
  a 5-methoxy-2-methyl-3-(all-trans-polyprenyl)benzene-1,4-diol + AH2 + O2 = a 3-demethylubiquinol + A + H2O [RHEA:50908]
Member: 4-hydroxy-3-methoxy-5-polyprenylbenzoate decarboxylase (EC 4.1.1.130). Genes: COQ4 (GSTUM_00000708001, D5GCL1)
  a 4-hydroxy-3-methoxy-5-(all-trans-polyprenyl)benzoate + H(+) = a 2-methoxy-6-(all-trans-polyprenyl)phenol + CO2 [RHEA:81179]
Member: 4-hydroxy-3-polyprenylbenzoate 5-hydroxylase (EC 1.14.15.45); 2-methoxy-6-polyprenylphenol 4-hydroxylase (EC 1.14.15.46). Genes: COQ6 (GSTUM_00008757001, D5GIZ9)
  a 4-hydroxy-3-(all-trans-polyprenyl)benzoate + 2 reduced [2Fe-2S]-[ferredoxin] + O2 + 2 H(+) = a 3,4-dihydroxy-5-(all-trans-polyprenyl)benzoate + 2 oxidized [2Fe-2S]-[ferredoxin] + H2O [RHEA:81195]
  a 2-methoxy-6-(all-trans-polyprenyl)phenol + 2 reduced [2Fe-2S]-[ferredoxin] + O2 + 2 H(+) = a 2-methoxy-6-(all-trans-polyprenyl)benzene-1,4-diol + 2 oxidized [2Fe-2S]-[ferredoxin] + H2O [RHEA:81183]
Other members. Genes: GSTUM_00003331001 (D5G9M6)
